Hydrogen sulfide biosynthesis in Mesorhizobium neociceri

Class: Sulfur metabolism. Proteins placed by automatic annotation (unreviewed entries).

Sub-pathway: sulfite from sulfate
Step 1 of 3: sulfate adenylyltransferase (EC 2.7.7.4). Genes: cysD (H0241_14030, A0A838B412)
  sulfate + ATP + H(+) = adenosine 5'-phosphosulfate + diphosphate [RHEA:18133]
Step 1 of 3: sulfate adenylyltransferase (EC 2.7.7.4); adenylyl-sulfate kinase (EC 2.7.1.25). Genes: cysN (H0241_14025, A0A838B4M1), cysN (H0241_22815, A0A838BAN9)
  sulfate + ATP + H(+) = adenosine 5'-phosphosulfate + diphosphate [RHEA:18133]
  adenosine 5'-phosphosulfate + ATP = 3'-phosphoadenylyl sulfate + ADP + H(+) [RHEA:24152]
